Glutathione metabolism in Dyadobacter frigoris

Class: Sulfur metabolism. Proteins placed by automatic annotation (unreviewed entries).

Member: gamma-glutamyltransferase (EC 2.3.2.2); glutathione gamma-glutamate hydrolase (EC 3.4.19.13). Genes: ggt (FDK13_00810, A0A4U6DAB2)
  an N-terminal (5-L-glutamyl)-[peptide] + an alpha-amino acid = 5-L-glutamyl amino acid + an N-terminal L-alpha-aminoacyl-[peptide] [RHEA:23904]
  an S-substituted glutathione + H2O = an S-substituted L-cysteinylglycine + L-glutamate [RHEA:59468]
  glutathione + H2O = L-cysteinylglycine + L-glutamate [RHEA:28807]
